A KEGG organism pathway
Organism: Scophthalmus maximus (turbot) (Eukaryotes > Animals > Fishes > other Teleostei)
Projected from a reference pathway through KEGG orthologs, so not all of it need apply to this organism.

## Genes
* pole (118313698): DNA polymerase epsilon catalytic subunit A [K02324; EC 2.7.7.7]
* pole2 (118285649): DNA polymerase epsilon subunit 2 [K02325; EC 2.7.7.7]
* pold1 (118288591): DNA polymerase delta catalytic subunit [K02327; EC 2.7.7.7]
* pold2 (118313607): DNA polymerase delta subunit 2 [K02328]
* polb (118313447): DNA polymerase beta [K02330; EC 2.7.7.7, 4.2.99.-]
* polg (118315904): DNA polymerase subunit gamma-1 isoform X1 [K02332; EC 2.7.7.7]
* polg2 (118312372): DNA polymerase gamma 2 [K02333]
* pold3 (118311399): DNA polymerase delta subunit 3 isoform X1 [K03504]
* pold4 (118312478): DNA polymerase delta subunit 4 isoform X1 [K03505]
* pole4 (118318622): DNA polymerase epsilon subunit 4 [K03506; EC 2.7.7.7]
* poll (118312412): DNA polymerase lambda [K03512; EC 2.7.7.7, 4.2.99.-]
* mutyh (118318786): adenine DNA glycosylase [K03575; EC 3.2.2.31]
* unga (118313549): uracil DNA glycosylase a isoform X1 [K03648; EC 3.2.2.27]
* mpg (118289413): DNA-3-methyladenine glycosylase [K03652; EC 3.2.2.21]
* ogg1 (118316488): N-glycosylase/DNA lyase [K03660; EC 3.2.2.-, 4.2.99.18]
* fen1 (118291084): flap endonuclease 1 [K04799; EC 3.1.-.-]
* zgc:110269 (118311547): probable flap endonuclease 1 homolog isoform X1 [K04799; EC 3.1.-.-]
* pcna (118314249): proliferating cell nuclear antigen [K04802]
* parga (118283406): poly(ADP-ribose) glycohydrolase [K07759; EC 3.2.1.143]
* 118287640: poly(ADP-ribose) glycohydrolase [K07759; EC 3.2.1.143]
* 118295649: bifunctional polynucleotide phosphatase/kinase [K08073; EC 3.1.3.32, 2.7.1.78]
* neil1 (118315171): endonuclease 8-like 1 [K10567; EC 3.2.2.-, 4.2.99.18]
* neil3 (118319482): endonuclease 8-like 3 [K10569; EC 3.2.2.-, 4.2.99.18]
* lig1 (118310345): DNA ligase 1 [K10747; EC 6.5.1.1, 6.5.1.6, 6.5.1.7]
* rfc1 (118311951): replication factor C subunit 1 isoform X1 [K10754]
* rfc2 (118316267): replication factor C subunit 2 isoform X1 [K10755]
* rfc4 (118318352): replication factor C subunit 4 [K10755]
* rfc3 (118300747): replication factor C subunit 3 isoform X1 [K10756]
* rfc5 (118313977): replication factor C subunit 5 [K10756]
* si:ch211-141o9.10 (118288121): probable endonuclease 4 isoform X1 [K10771; EC 3.1.11.2]
* apex1 (118317371): DNA-(apurinic or apyrimidinic site) endonuclease [K10771; EC 3.1.11.2]
* nthl1 (118311970): endonuclease III-like protein 1 isoform X1 [K10773; EC 3.2.2.-, 4.2.99.18]
* lig3 (118300785): DNA ligase 3 [K10776; EC 6.5.1.1]
* parp3 (118309859): protein mono-ADP-ribosyltransferase PARP3 [K10798; EC 2.4.2.-]
* parp2 (118310681): poly [ADP-ribose] polymerase 2 [K10798, K28005; EC 2.4.2.-, 2.4.2.30]
* parp4 (118320350): protein mono-ADP-ribosyltransferase PARP4 isoform X1 [K10798; EC 2.4.2.-]
* smug1 (118309729): single-strand-selective monofunctional uracil-DNA glycosylase 1 [K10800; EC 3.2.2.-]
* mbd4 (118316748): methyl-CpG-binding domain protein 4 [K10801; EC 3.2.2.-]
* 118299308: high mobility group-T protein [K10802]
* hmgb1a (118300181): high mobility group protein B1a [K10802]
* xrcc1 (118308107): DNA repair protein XRCC1 [K10803]
* tdp1 (118302578): tyrosyl-DNA phosphodiesterase 1 [K10862; EC 3.1.4.-]
* aptx (118312646): aprataxin isoform X1 [K10863; EC 3.6.1.70, 3.6.1.71, 3.6.1.72]
* adprs (118286378): ADP-ribosylhydrolase ARH3 [K11687; EC 3.2.1.143]
* tdg.2 (118315324): G/T mismatch-specific thymine DNA glycosylase isoform X1 [K20813; EC 3.2.2.29]
* tdg.1 (118315672): thymine DNA glycosylase, tandem duplicate 1 isoform X1 [K20813; EC 3.2.2.29]
* parp1 (118289861): poly [ADP-ribose] polymerase 1 [K24070; EC 2.4.2.30]

Name of this pathway: Base excision repair - Scophthalmus maximus (turbot)
KEGG pathway smau03410
Class: Genetic Information Processing > Replication and repair
